Pathway: alpha-Linolenic acid metabolism - Bacillus pseudomycoides 219298
KEGG pathway bmyc00592
Organism: Bacillus pseudomycoides 219298 (Prokaryotes > Bacteria > Bacilli > Bacillus)
Projected from a reference pathway through KEGG orthologs, so not all of it need apply to this organism.
Class: Metabolism > Lipid metabolism

Reactions:
- 3-Oxo-OPC8-CoA => OPC6-CoA. OPC6-CoA + Acetyl-CoA <=> CoA + 3-Oxo-OPC8-CoA (R07891, EC 2.3.1.16). Catalysed by acetyl-CoA acyltransferase: DJ92_1786, DJ92_2101.
- 3-Oxo-OPC6-CoA => OPC4-CoA. OPC4-CoA + Acetyl-CoA <=> CoA + 3-Oxo-OPC6-CoA (R07895, EC 2.3.1.16). Catalysed by acetyl-CoA acyltransferase: DJ92_1786, DJ92_2101.
- 3-Oxo-OPC4-CoA => (+)-7-Isojasmonic acid CoA. (+)-7-Isojasmonic acid CoA + Acetyl-CoA <=> CoA + 3-Oxo-OPC4-CoA (R07899, EC 2.3.1.16). Catalysed by acetyl-CoA acyltransferase: DJ92_1786, DJ92_2101.
